Organism: Rattus norvegicus (translated from human by orthology)

Regulation collected from pathway and interaction resources:
1. Foxp3 regulates transcription of [this gene product] [HTRIdb; PMID 20554955]

Target: AABR07017838.1
Identifier: A0A8I5ZNM1